# NAD Phosphorylation and Dephosphorylation (SMP0122247, PW123555)

Organism: Pseudomonas aeruginosa
Category: Metabolite Pathway / Metabolic
Propagated by homology from SMP0002093

## Summary
NAD kinase is required for converting NAD to NADP in various organisms such as groups of archaea, eubacteria and eukaryotes. For example, NAD kinase has shown its important role for the growth in Salmonella enterica and the importance in E.coli. NADP can be converted back to NAD via facilitation of alkaline phosphatase with water (hydroxylation).

## Proteins
Alkaline phosphatase H (phoA, Q02QC9)

## Metabolites
Adenosine diphosphate; Adenosine triphosphate; Hydrogen Ion; NAD; NADH; NADP; NADPH; Phosphate; Water

## Reactions and transport
1. NAD + Adenosine triphosphate => Adenosine diphosphate + NADP + Hydrogen Ion; catalysed by NAD kinase; EC EC:2.7.1.23
2. Hydrogen Ion [Periplasmic Space] + NADH [Cytosol] + NADP [Cytosol] => Hydrogen Ion [Cytosol] + NADPH [Cytosol] + NAD [Cytosol]; catalysed by pyridine nucleotide transhydrogenase in Inner Membrane; EC 1.6.1.2
3. Water + NADP => NAD + Phosphate; catalysed by Alkaline phosphatase H (phoA); EC 3.1.3.1

## References
PMID 10984043, PMID 8454193, PMID 28767643